Tetrahydrofolylpolyglutamate biosynthesis in Vitis vinifera

Class: Cofactor biosynthesis. Proteins placed by automatic annotation (unreviewed entries).

Member: tetrahydrofolate synthase (EC 6.3.2.17). Genes: VIT_13s0019g02390 (F6HNT5)
  (6S)-5,6,7,8-tetrahydrofolyl-(gamma-L-Glu)(n) + L-glutamate + ATP = (6S)-5,6,7,8-tetrahydrofolyl-(gamma-L-Glu)(n+1) + ADP + phosphate + H(+) [RHEA:10580]
